L-arginine degradation VI (arginase 2 pathway) in Fistulifera solaris
Subsystem of phaeogem Fistulifera solaris, a genome-scale metabolic model of Fistulifera solaris. It holds 4 reactions and 17 genes.

- H2O + L-arginine <=> urea + L-ornithine in the cytosol. arginase, encoded by (FisN_3Lh132 and FisN_3Hh132) or (FisN_18Hu239) or (FisN_1Hh406 and FisN_1Lh406).
- L-ornithine + 2-oxoglutarate <=> L-glutamate + L-glutamate-5-semialdehyde in the cytosol. Ornithine--oxo-glutarate aminotransferase, encoded by (FisN_5Hu271 and FisN_UnNu107) or (FisN_5Hu271 and FisN_UnNu107 and FisN_13Lh057 and FisN_13Hh057).
- H+ + H2O + (S)-1-pyrroline-5-carboxylate <=> L-glutamate-5-semialdehyde in the cytosol. L-glutamate 5-semialdehyde dehydratase (spontaneous), no gene assigned.
- (S)-1-pyrroline-5-carboxylate + NAD(P)H + 2 H+ => L-proline + NAD(P)+ in the cytosol. pyrroline-5-carboxylate reductase, encoded by (FisN_1Lh469 and FisN_1Hh469) or (FisN_13Lh101 and FisN_13Hh101) or (FisN_13Lh352 and FisN_13Hh352) or (FisN_22Lh029 and FisN_22Hh029).

Genes: FisN_3Lh132, FisN_3Hh132, FisN_18Hu239, FisN_1Hh406, FisN_1Lh406, FisN_5Hu271, FisN_UnNu107, FisN_13Lh057, FisN_13Hh057, FisN_1Lh469, FisN_1Hh469, FisN_13Lh101, FisN_13Hh101, FisN_13Lh352, FisN_13Hh352, FisN_22Lh029, FisN_22Hh029